AGORA2 Staphylococcus saprophyticus subsp saprophyticus KACC 16562: Vitamin A metabolism
Organism: Staphylococcus saprophyticus subsp saprophyticus KACC 16562
3 reactions and 8 genes.

- Palmitoyl-CoA (n-C16:0CoA) + 11-cis-retinol <=> 11-Cis-Retinyl-Palmitate + Coenzyme A in the cytosol. Long-Chain-Alcohol O-Fatty-Acyltransferase (EC 2.3.1.75, 2.3.1.76, 2.3.1.135), encoded by WP_002484070.1 or SSME_RS11175.
- Nicotinamide adenine dinucleotide + All-trans-Retinol <=> proton + Nicotinamide adenine dinucleotide - reduced + All-trans-Retinal in the cytosol. Retinol Dehydrogenase (All-Trans) (EC 1.1.1.1, 1.1.1.105), encoded by WP_011303359.1 or WP_002483618.1 or SSME_RS01105 or WP_037537965.1 or WP_002482183.1 or SSME_RS08880.
- Acyl coenzyme A + All-trans-Retinol <=> Retinyl Ester + Coenzyme A + proton in the cytosol. Acyl-CoA:retinol O-acyltransferase, encoded by WP_002484070.1 or SSME_RS11175.